Organism: Oryza sativa Japonica Group
Source: MapMan bin assignment (MapMan store resource 541)

Genes assigned to this bin (2):
- LOC4339677 (ketol-acid reductoisomerase, chloroplastic-like)
- LOC4325375 (ketol-acid reductoisomerase, chloroplastic-like)

MapMan bin: Amino acid metabolism > pyruvate group amino acid biosynthesis > pyruvate-derived amino acids > ketol-acid reductoisomerase
Identifier: 4.3.2.2
Parent bin: Amino acid metabolism > pyruvate group amino acid biosynthesis > pyruvate-derived amino acids
